EMBL GEMs Microvirga lotononidis WSM3557: Carbohydrates and related molecules
Organism: Microvirga lotononidis WSM3557
10 reactions and 7 genes.
The model file names no subsystems; reactions are grouped by the subsystem or pathway that their identifiers have in BiGG, VMH, KEGG or MetaCyc, so a group may be only a fragment of its pathway.

reaction | equation | compartment | EC | gene rule | PMID
Aldehyde dehydrogenase  propanal  NAD | H2O + NAD+ + Propanal -> 2 H+ + NADH + Propionate (n-C3:0) | cytosol | - | WP_009492255.1 | -
Aldehyde dehydrogenase  aminoacetaldehyde  NAD | H2O + NAD+ + Aminoacetaldehyde -> Glycine + H+ + NADH | cytosol | - | WP_009492255.1 | -
Aldehyde dehydrogenase  hexanal  NAD | H2O + NAD+ + Hexanal -> 2 H+ + Hexanoate (n-C6:0) + NADH | cytosol | 1.2.1.3, 1.2.1.36, 1.2.1.48 | WP_009492255.1 | -
Arabinose reductase | L-Arabinose + H+ + NADPH <-> NADP+ + L Arabinitol | cytosol | 1.1.1.2, 1.1.1.21 | WP_009763847.1 | -
FORAMD | H2O + Formamide -> Formate + Ammonium | cytosol | 3.5.1.49 | WP_009493583.1 | -
Glyoxalate carboligase | 2 Glyoxylate + H+ -> CO2 + 2 Hydroxy 3 oxopropanoate | cytosol | 4.1.1.47 | WP_009492445.1 | -
2 hydroxy 3 oxopropionate reductase  NAD | (R)-Glycerate + NAD+ <-> H+ + NADH + 2 Hydroxy 3 oxopropanoate | cytosol | 1.1.1, 1.1.1.60 | WP_083861376.1 | -
Inositol catabolic reactions  lumped | ATP + 2-Inosose -> ADP + Dihydroxyacetone phosphate + 2 H+ + Malonate semialdehyde | cytosol | - | - | -
Alpha N arabinofuranosidase | 3 H2O + Alpha L Arabinan -> 3 L-Arabinose | extracellular space | - | WP_009764461.1 | -
B phosphoglucomutase | Beta D glucose 6 phosphate <-> Beta D Glucose 1 phosphate | cytosol | 5.4.2.6 | WP_083861373.1 | -